Organism: Luteimonas deserti. Proteins placed by automatic annotation (unreviewed entries).

Member: phosphogluconate dehydratase (EC 4.2.1.12). Genes: edd (H0E82_09925, A0A7Z0QSE0)
  6-phospho-D-gluconate = 2-dehydro-3-deoxy-6-phospho-D-gluconate + H2O [RHEA:17277]

Pathway: Entner-Doudoroff pathway (carbohydrate metabolism) in Luteimonas deserti.
